L-histidine biosynthesis in Desulfopila aestuarii DSM 18488

Class: Amino-acid biosynthesis. Proteins placed by automatic annotation (unreviewed entries).

Sub-pathway: L-histidine from 5-phospho-alpha-D-ribose 1-diphosphate
Step 1 of 9: ATP phosphoribosyltransferase (EC 2.4.2.17). Genes: hisG (SAMN02745220_03584, A0A1M7YDL6)
  1-(5-phospho-beta-D-ribosyl)-ATP + diphosphate = 5-phospho-alpha-D-ribose 1-diphosphate + ATP [RHEA:18473]
Step 3 of 9: phosphoribosyl-AMP cyclohydrolase (EC 3.5.4.19); phosphoribosyl-ATP diphosphatase (EC 3.6.1.31). Genes: hisI (SAMN02745220_03585, A0A1M7YDL4)
  1-(5-phospho-beta-D-ribosyl)-5'-AMP + H2O = 1-(5-phospho-beta-D-ribosyl)-5-[(5-phospho-beta-D-ribosylamino)methylideneamino]imidazole-4-carboxamide [RHEA:20049]
  1-(5-phospho-beta-D-ribosyl)-ATP + H2O = 1-(5-phospho-beta-D-ribosyl)-5'-AMP + diphosphate + H(+) [RHEA:22828]
Step 5 of 9: imidazole glycerol-phosphate synthase (EC 4.3.2.10); glutaminase (EC 3.5.1.2). Genes: hisH (SAMN02745220_01080, A0A1M7Y137)
  5-[(5-phospho-1-deoxy-D-ribulos-1-ylimino)methylamino]-1-(5-phospho-beta-D-ribosyl)imidazole-4-carboxamide + L-glutamine = D-erythro-1-(imidazol-4-yl)glycerol 3-phosphate + 5-amino-1-(5-phospho-beta-D-ribosyl)imidazole-4-carboxamide + L-glutamate + H(+) [RHEA:24793]
  L-glutamine + H2O = L-glutamate + NH4(+) [RHEA:15889]
Step 6 of 9: imidazoleglycerol-phosphate dehydratase (EC 4.2.1.19). Genes: hisB (SAMN02745220_04407, A0A1M7YHU1)
  D-erythro-1-(imidazol-4-yl)glycerol 3-phosphate = 3-(imidazol-4-yl)-2-oxopropyl phosphate + H2O [RHEA:11040]
Step 7 of 9: histidinol-phosphate transaminase (EC 2.6.1.9). Genes: hisC (SAMN02745220_03105, A0A1M7YAY6)
  L-histidinol phosphate + 2-oxoglutarate = 3-(imidazol-4-yl)-2-oxopropyl phosphate + L-glutamate [RHEA:23744]
Step 8 of 9: histidinol-phosphatase (EC 3.1.3.15). Genes: SAMN02745220_00732 (A0A1M7XZI5), SAMN02745220_01827 (A0A1M7Y540)
  L-histidinol phosphate + H2O = L-histidinol + phosphate [RHEA:14465]
Step 9 of 9: histidinol dehydrogenase (EC 1.1.1.23). Genes: hisD (SAMN02745220_02463, A0A1M7Y881)
  L-histidinol + 2 NAD(+) + H2O = L-histidine + 2 NADH + 3 H(+) [RHEA:20641]
